Organism: Photobacterium ganghwense. Proteins placed by automatic annotation (unreviewed entries).

Sub-pathway: CoA from (R)-pantothenate
Step 1 of 5: pantothenate kinase (EC 2.7.1.33). Genes: coaX (ABT57_22650, A0A0J1GZH6)
  (R)-pantothenate + ATP = (R)-4'-phosphopantothenate + ADP + H(+) [RHEA:16373]
Step 3 of 5: phosphopantothenoylcysteine decarboxylase (EC 4.1.1.36); phosphopantothenate--cysteine ligase (CTP) (EC 6.3.2.5). Genes: coaBC (ABT57_21055, A0A0J1H1P4)
  N-[(R)-4-phosphopantothenoyl]-L-cysteine + H(+) = (R)-4'-phosphopantetheine + CO2 [RHEA:16793]
  (R)-4'-phosphopantothenate + L-cysteine + CTP = N-[(R)-4-phosphopantothenoyl]-L-cysteine + CMP + diphosphate + H(+) [RHEA:19397]
Step 4 of 5: pantetheine-phosphate adenylyltransferase (EC 2.7.7.3). Genes: coaD (ABT57_21015, A0A0J1JTW0)
  (R)-4'-phosphopantetheine + ATP + H(+) = 3'-dephospho-CoA + diphosphate [RHEA:19801]
Step 5 of 5: dephospho-CoA kinase (EC 2.7.1.24). Genes: coaE (ABT57_19590, A0A0J1H3N0)
  3'-dephospho-CoA + ATP = ADP + CoA + H(+) [RHEA:18245]

Pathway: coenzyme A biosynthesis (cofactor biosynthesis) in Photobacterium ganghwense.
